# Peptidoglycan biosynthesis - Pseudomonas hygromyciniae
KEGG pathway phyg00550
Organism: Pseudomonas hygromyciniae (Prokaryotes > Bacteria > other Gammaproteobacteria > Pseudomonas)
Genes are placed on KEGG's reference pathway by orthology. The organism may not use every step.
Only part of this genome's gene assignments is listed here.
Class: Metabolism > Glycan biosynthesis and metabolism

Reactions
UDP-N-acetyl-alpha-D-glucosamine => UDP-N-acetyl-3-(1-carboxyvinyl)-D-glucosamine. Phosphoenolpyruvate + UDP-N-acetyl-alpha-D-glucosamine <=> UDP-N-acetyl-3-(1-carboxyvinyl)-D-glucosamine + Orthophosphate (R00660, EC 2.5.1.7). Catalysed by UDP-N-acetylglucosamine 1-carboxyvinyltransferase: murA (JTY93_22050).
UDP-N-acetyl-3-(1-carboxyvinyl)-D-glucosamine => UDP-N-acetylmuramate. UDP-N-acetylmuramate + NAD+ <=> UDP-N-acetyl-3-(1-carboxyvinyl)-D-glucosamine + NADH + H+ (R03191, EC 1.3.1.98). Catalysed by UDP-N-acetylmuramate dehydrogenase: murB (JTY93_19185).
UDP-N-acetylmuramate => UDP-N-acetylmuramoyl-L-alanine. ATP + UDP-N-acetylmuramate + L-Alanine <=> ADP + Orthophosphate + UDP-N-acetylmuramoyl-L-alanine (R03193, EC 6.3.2.8). Catalysed by UDP-N-acetylmuramate--alanine ligase: murC (JTY93_21815).
UDP-N-acetylmuramoyl-L-alanyl-gamma-D-glutamyl-L-lysine + D-Alanyl-D-alanine => UDPMurNAc(oyl-L-Ala-D-gamma-Glu-L-Lys-D-Ala-D-Ala). ATP + UDP-N-acetylmuramoyl-L-alanyl-gamma-D-glutamyl-L-lysine + D-Alanyl-D-alanine <=> ADP + Orthophosphate + UDPMurNAc(oyl-L-Ala-D-gamma-Glu-L-Lys-D-Ala-D-Ala) (R04573, EC 6.3.2.10). Catalysed by UDP-N-acetylmuramoyl-tripeptide--D-alanyl-D-alanine ligase: murF (JTY93_13070).
UDPMurNAc(oyl-L-Ala-D-gamma-Glu-L-Lys-D-Ala-D-Ala) + di-trans,poly-cis-Undecaprenyl phosphate => MurAc(oyl-L-Ala-D-gamma-Glu-L-Lys-D-Ala-D-Ala)-diphospho-undecaprenol. UDPMurNAc(oyl-L-Ala-D-gamma-Glu-L-Lys-D-Ala-D-Ala) + di-trans,poly-cis-Undecaprenyl phosphate <=> UMP + MurAc(oyl-L-Ala-D-gamma-Glu-L-Lys-D-Ala-D-Ala)-diphospho-undecaprenol (R05629, EC 2.7.8.13). Catalysed by phospho-N-acetylmuramoyl-pentapeptide-transferase: JTY93_21835.
MurAc(oyl-L-Ala-D-gamma-Glu-L-Lys-D-Ala-D-Ala)-diphospho-undecaprenol => Undecaprenyl-diphospho-N-acetylmuramoyl-(N-acetylglucosamine)-L-alanyl-gamma-D-glutamyl-L-lysyl-D-alanyl-D-alanine. MurAc(oyl-L-Ala-D-gamma-Glu-L-Lys-D-Ala-D-Ala)-diphospho-undecaprenol + UDP-N-acetyl-alpha-D-glucosamine <=> Undecaprenyl-diphospho-N-acetylmuramoyl-(N-acetylglucosamine)-L-alanyl-gamma-D-glutamyl-L-lysyl-D-alanyl-D-alanine + UDP (R05662, EC 2.4.1.227). Catalysed by UDP-N-acetylglucosamine--N-acetylmuramyl-(pentapeptide) pyrophosphoryl-undecaprenol N-acetylglucosamine transferase: murG (JTY93_21820).
UDP-N-acetylmuramoyl-L-alanyl-D-glutamate => UDP-N-acetylmuramoyl-L-alanyl-gamma-D-glutamyl-meso-2,6-diaminopimelate. ATP + UDP-N-acetylmuramoyl-L-alanyl-D-glutamate + meso-2,6-Diaminoheptanedioate <=> ADP + Orthophosphate + UDP-N-acetylmuramoyl-L-alanyl-gamma-D-glutamyl-meso-2,6-diaminopimelate (R02788, EC 6.3.2.13). Catalysed by UDP-N-acetylmuramoyl-L-alanyl-D-glutamate--2,6-diaminopimelate ligase: JTY93_21845.
UDP-N-acetylmuramoyl-L-alanyl-gamma-D-glutamyl-meso-2,6-diaminopimelate + D-Alanyl-D-alanine => UDP-N-acetylmuramoyl-L-alanyl-D-glutamyl-6-carboxy-L-lysyl-D-alanyl-D-alanine. ATP + UDP-N-acetylmuramoyl-L-alanyl-gamma-D-glutamyl-meso-2,6-diaminopimelate + D-Alanyl-D-alanine <=> ADP + Orthophosphate + UDP-N-acetylmuramoyl-L-alanyl-D-glutamyl-6-carboxy-L-lysyl-D-alanyl-D-alanine (R04617, EC 6.3.2.10). Catalysed by UDP-N-acetylmuramoyl-tripeptide--D-alanyl-D-alanine ligase: murF.
UDP-N-acetylmuramoyl-L-alanyl-D-glutamyl-6-carboxy-L-lysyl-D-alanyl-D-alanine + di-trans,poly-cis-Undecaprenyl phosphate => Undecaprenyl-diphospho-N-acetylmuramoyl-L-alanyl-D-glutamyl-meso-2,6-diaminopimeloyl-D-alanyl-D-alanine. UDP-N-acetylmuramoyl-L-alanyl-D-glutamyl-6-carboxy-L-lysyl-D-alanyl-D-alanine + di-trans,poly-cis-Undecaprenyl phosphate <=> UMP + Undecaprenyl-diphospho-N-acetylmuramoyl-L-alanyl-D-glutamyl-meso-2,6-diaminopimeloyl-D-alanyl-D-alanine (R05630, EC 2.7.8.13). Catalysed by phospho-N-acetylmuramoyl-pentapeptide-transferase: JTY93_21835.
Undecaprenyl-diphospho-N-acetylmuramoyl-L-alanyl-D-glutamyl-meso-2,6-diaminopimeloyl-D-alanyl-D-alanine => Undecaprenyl-diphospho-N-acetylmuramoyl-(N-acetylglucosamine)-L-alanyl-D-glutamyl-meso-2,6-diaminopimeloyl-D-alanyl-D-alanine. Undecaprenyl-diphospho-N-acetylmuramoyl-L-alanyl-D-glutamyl-meso-2,6-diaminopimeloyl-D-alanyl-D-alanine + UDP-N-acetyl-alpha-D-glucosamine <=> Undecaprenyl-diphospho-N-acetylmuramoyl-(N-acetylglucosamine)-L-alanyl-D-glutamyl-meso-2,6-diaminopimeloyl-D-alanyl-D-alanine + UDP (R05032, EC 2.4.1.227). Catalysed by UDP-N-acetylglucosamine--N-acetylmuramyl-(pentapeptide) pyrophosphoryl-undecaprenol N-acetylglucosamine transferase: murG.
UDP-N-acetyl-3-(1-carboxyvinyl)-D-glucosamine => UDP-N-acetylmuramate. UDP-N-acetylmuramate + NADP+ <=> UDP-N-acetyl-3-(1-carboxyvinyl)-D-glucosamine + NADPH + H+ (R03192, EC 1.3.1.98). Catalysed by UDP-N-acetylmuramate dehydrogenase: murB.
trans,trans-Farnesyl diphosphate => di-trans,poly-cis-Undecaprenyl diphosphate. trans,trans-Farnesyl diphosphate + 8 Isopentenyl diphosphate <=> di-trans,poly-cis-Undecaprenyl diphosphate + 8 Diphosphate (R06447, EC 2.5.1.31). Catalysed by undecaprenyl diphosphate synthase: uppS (JTY93_05745).
di-trans,poly-cis-Undecaprenyl diphosphate => di-trans,poly-cis-Undecaprenyl phosphate. di-trans,poly-cis-Undecaprenyl diphosphate + H2O <=> di-trans,poly-cis-Undecaprenyl phosphate + Orthophosphate (R05627, EC 3.6.1.27). Catalysed by undecaprenyl-diphosphatase: JTY93_12195.

Other genes on the map
ftsW (JTY93_21825): peptidoglycan glycosyltransferase [K03588; EC 2.4.99.28]
mtgA (JTY93_25645): peptidoglycan glycosyltransferase [K03814; EC 2.4.99.28]
mrcB (JTY93_03830): penicillin-binding protein 1B [K05365; EC 2.4.99.28, 3.4.16.4]
JTY93_01850: penicillin-binding protein 1A [K05366; EC 2.4.99.28, 3.4.16.4]
pbpC (JTY93_02945): penicillin-binding protein 1C [K05367; EC 2.4.99.28]
mrdA (JTY93_09715): penicillin-binding protein 2 [K05515; EC 3.4.16.4]
mrdA (JTY93_23275): penicillin-binding protein 2 [K05515; EC 3.4.16.4]
rodA (JTY93_23270): peptidoglycan glycosyltransferase [K05837; EC 2.4.99.28]
JTY93_14775: D-alanyl-D-alanine carboxypeptidase [K07258; EC 3.4.16.4]
dacB (JTY93_04755): serine-type D-Ala-D-Ala carboxypeptidase/endopeptidase (penicillin-binding protein 4) [K07259; EC 3.4.16.4, 3.4.21.-]
dacB (JTY93_18435): serine-type D-Ala-D-Ala carboxypeptidase/endopeptidase (penicillin-binding protein 4) [K07259; EC 3.4.16.4, 3.4.21.-]
